Peptidoglycan biosynthesis - Halobacteriovorax sp. BALOs_7
KEGG pathway hax00550
Organism: Halobacteriovorax sp. BALOs_7 (Prokaryotes > Bacteria > Bdellovibrionota > Halobacteriovorax)
The steps and any description are KEGG's general ones. This genome's genes are matched to them by orthology.
Class: Metabolism > Glycan biosynthesis and metabolism

Reactions
- UDP-N-acetyl-alpha-D-glucosamine => UDP-N-acetyl-3-(1-carboxyvinyl)-D-glucosamine. Phosphoenolpyruvate + UDP-N-acetyl-alpha-D-glucosamine <=> UDP-N-acetyl-3-(1-carboxyvinyl)-D-glucosamine + Orthophosphate (R00660, EC 2.5.1.7). Catalysed by UDP-N-acetylglucosamine 1-carboxyvinyltransferase: murA (BALOs_0645).
- UDP-N-acetyl-3-(1-carboxyvinyl)-D-glucosamine => UDP-N-acetylmuramate. UDP-N-acetylmuramate + NAD+ <=> UDP-N-acetyl-3-(1-carboxyvinyl)-D-glucosamine + NADH + H+ (R03191, EC 1.3.1.98). Catalysed by UDP-N-acetylmuramate dehydrogenase: murB (BALOs_0097).
- UDP-N-acetylmuramate => UDP-N-acetylmuramoyl-L-alanine. ATP + UDP-N-acetylmuramate + L-Alanine <=> ADP + Orthophosphate + UDP-N-acetylmuramoyl-L-alanine (R03193, EC 6.3.2.8). Catalysed by UDP-N-acetylmuramate--alanine ligase: murC (BALOs_0096).
- UDP-N-acetylmuramoyl-L-alanine => UDP-N-acetylmuramoyl-L-alanyl-D-glutamate. ATP + UDP-N-acetylmuramoyl-L-alanine + D-Glutamate <=> ADP + Orthophosphate + UDP-N-acetylmuramoyl-L-alanyl-D-glutamate (R02783, EC 6.3.2.9). Catalysed by UDP-N-acetylmuramoylalanine--D-glutamate ligase: murD (BALOs_0093), murD (BALOs_1345).
- UDP-N-acetylmuramoyl-L-alanyl-gamma-D-glutamyl-L-lysine + D-Alanyl-D-alanine => UDPMurNAc(oyl-L-Ala-D-gamma-Glu-L-Lys-D-Ala-D-Ala). ATP + UDP-N-acetylmuramoyl-L-alanyl-gamma-D-glutamyl-L-lysine + D-Alanyl-D-alanine <=> ADP + Orthophosphate + UDPMurNAc(oyl-L-Ala-D-gamma-Glu-L-Lys-D-Ala-D-Ala) (R04573, EC 6.3.2.10). Catalysed by UDP-N-acetylmuramoyl-tripeptide--D-alanyl-D-alanine ligase: murF (BALOs_0091).
- UDPMurNAc(oyl-L-Ala-D-gamma-Glu-L-Lys-D-Ala-D-Ala) + di-trans,poly-cis-Undecaprenyl phosphate => MurAc(oyl-L-Ala-D-gamma-Glu-L-Lys-D-Ala-D-Ala)-diphospho-undecaprenol. UDPMurNAc(oyl-L-Ala-D-gamma-Glu-L-Lys-D-Ala-D-Ala) + di-trans,poly-cis-Undecaprenyl phosphate <=> UMP + MurAc(oyl-L-Ala-D-gamma-Glu-L-Lys-D-Ala-D-Ala)-diphospho-undecaprenol (R05629, EC 2.7.8.13). Catalysed by phospho-N-acetylmuramoyl-pentapeptide-transferase: mraY (BALOs_0092).
- MurAc(oyl-L-Ala-D-gamma-Glu-L-Lys-D-Ala-D-Ala)-diphospho-undecaprenol => Undecaprenyl-diphospho-N-acetylmuramoyl-(N-acetylglucosamine)-L-alanyl-gamma-D-glutamyl-L-lysyl-D-alanyl-D-alanine. MurAc(oyl-L-Ala-D-gamma-Glu-L-Lys-D-Ala-D-Ala)-diphospho-undecaprenol + UDP-N-acetyl-alpha-D-glucosamine <=> Undecaprenyl-diphospho-N-acetylmuramoyl-(N-acetylglucosamine)-L-alanyl-gamma-D-glutamyl-L-lysyl-D-alanyl-D-alanine + UDP (R05662, EC 2.4.1.227). Catalysed by UDP-N-acetylglucosamine--N-acetylmuramyl-(pentapeptide) pyrophosphoryl-undecaprenol N-acetylglucosamine transferase: murG (BALOs_2651).
- UDP-N-acetylmuramoyl-L-alanyl-D-glutamate => UDP-N-acetylmuramoyl-L-alanyl-gamma-D-glutamyl-meso-2,6-diaminopimelate. ATP + UDP-N-acetylmuramoyl-L-alanyl-D-glutamate + meso-2,6-Diaminoheptanedioate <=> ADP + Orthophosphate + UDP-N-acetylmuramoyl-L-alanyl-gamma-D-glutamyl-meso-2,6-diaminopimelate (R02788, EC 6.3.2.13). Catalysed by UDP-N-acetylmuramoyl-L-alanyl-D-glutamate--2,6-diaminopimelate ligase: murE (BALOs_0090).
- UDP-N-acetylmuramoyl-L-alanyl-gamma-D-glutamyl-meso-2,6-diaminopimelate + D-Alanyl-D-alanine => UDP-N-acetylmuramoyl-L-alanyl-D-glutamyl-6-carboxy-L-lysyl-D-alanyl-D-alanine. ATP + UDP-N-acetylmuramoyl-L-alanyl-gamma-D-glutamyl-meso-2,6-diaminopimelate + D-Alanyl-D-alanine <=> ADP + Orthophosphate + UDP-N-acetylmuramoyl-L-alanyl-D-glutamyl-6-carboxy-L-lysyl-D-alanyl-D-alanine (R04617, EC 6.3.2.10). Catalysed by UDP-N-acetylmuramoyl-tripeptide--D-alanyl-D-alanine ligase: murF.
- UDP-N-acetylmuramoyl-L-alanyl-D-glutamyl-6-carboxy-L-lysyl-D-alanyl-D-alanine + di-trans,poly-cis-Undecaprenyl phosphate => Undecaprenyl-diphospho-N-acetylmuramoyl-L-alanyl-D-glutamyl-meso-2,6-diaminopimeloyl-D-alanyl-D-alanine. UDP-N-acetylmuramoyl-L-alanyl-D-glutamyl-6-carboxy-L-lysyl-D-alanyl-D-alanine + di-trans,poly-cis-Undecaprenyl phosphate <=> UMP + Undecaprenyl-diphospho-N-acetylmuramoyl-L-alanyl-D-glutamyl-meso-2,6-diaminopimeloyl-D-alanyl-D-alanine (R05630, EC 2.7.8.13). Catalysed by phospho-N-acetylmuramoyl-pentapeptide-transferase: mraY.
- Undecaprenyl-diphospho-N-acetylmuramoyl-L-alanyl-D-glutamyl-meso-2,6-diaminopimeloyl-D-alanyl-D-alanine => Undecaprenyl-diphospho-N-acetylmuramoyl-(N-acetylglucosamine)-L-alanyl-D-glutamyl-meso-2,6-diaminopimeloyl-D-alanyl-D-alanine. Undecaprenyl-diphospho-N-acetylmuramoyl-L-alanyl-D-glutamyl-meso-2,6-diaminopimeloyl-D-alanyl-D-alanine + UDP-N-acetyl-alpha-D-glucosamine <=> Undecaprenyl-diphospho-N-acetylmuramoyl-(N-acetylglucosamine)-L-alanyl-D-glutamyl-meso-2,6-diaminopimeloyl-D-alanyl-D-alanine + UDP (R05032, EC 2.4.1.227). Catalysed by UDP-N-acetylglucosamine--N-acetylmuramyl-(pentapeptide) pyrophosphoryl-undecaprenol N-acetylglucosamine transferase: murG.
- UDP-N-acetyl-3-(1-carboxyvinyl)-D-glucosamine => UDP-N-acetylmuramate. UDP-N-acetylmuramate + NADP+ <=> UDP-N-acetyl-3-(1-carboxyvinyl)-D-glucosamine + NADPH + H+ (R03192, EC 1.3.1.98). Catalysed by UDP-N-acetylmuramate dehydrogenase: murB.
- D-Alanine <=> D-Alanyl-D-alanine. ATP + 2 D-Alanine <=> ADP + Orthophosphate + D-Alanyl-D-alanine (R01150, EC 6.3.2.4). Catalysed by D-alanine-D-alanine ligase: ddl (BALOs_1308), ddl (BALOs_2401).
- trans,trans-Farnesyl diphosphate => di-trans,poly-cis-Undecaprenyl diphosphate. trans,trans-Farnesyl diphosphate + 8 Isopentenyl diphosphate <=> di-trans,poly-cis-Undecaprenyl diphosphate + 8 Diphosphate (R06447, EC 2.5.1.31). Catalysed by undecaprenyl diphosphate synthase: uppS (BALOs_0252).
- di-trans,poly-cis-Undecaprenyl diphosphate => di-trans,poly-cis-Undecaprenyl phosphate. di-trans,poly-cis-Undecaprenyl diphosphate + H2O <=> di-trans,poly-cis-Undecaprenyl phosphate + Orthophosphate (R05627, EC 3.6.1.27). Catalysed by undecaprenyl-diphosphatase: BALOs_1698.

Other genes on the map
- mtgA (BALOs_2771): transglycosylase [K03814; EC 2.4.99.28]
- mrcA (BALOs_2945): penicillin-binding protein, 1A family [K05366; EC 2.4.99.28, 3.4.16.4]
- mrcB (BALOs_3011): transglycosylase [K05365; EC 2.4.99.28, 3.4.16.4]
- mrdA (BALOs_0508): penicillin-binding protein 2 [K05515; EC 3.4.16.4]
- ftsI (BALOs_0089): penicillin-binding protein, transpeptidase domain protein [K03587; EC 3.4.16.4]
- BALOs_0129: penicillin-binding protein, transpeptidase domain protein [K05364]
- dacB (BALOs_2316): D-Ala-D-Ala carboxypeptidase 3 (S13) domain protein [K07259; EC 3.4.16.4, 3.4.21.-]
